LPS core biosynthesis in Corynebacterium halotolerans YIM 70093 = DSM 44683

Class: Bacterial outer membrane biogenesis. Proteins placed by automatic annotation (unreviewed entries).

Member: D-glycero-beta-D-manno-heptose 1-phosphate adenylyltransferase (EC 2.7.7.70). Genes: A605_05485 (M1NL31), A605_05505 (M1NRI4)
  D-glycero-beta-D-manno-heptose 1-phosphate + ATP + H(+) = ADP-D-glycero-beta-D-manno-heptose + diphosphate [RHEA:27465]
